One subsystem of AGORA2 Enterobacteriaceae bacterium 9 2 54FAA, a genome-scale metabolic model of Enterobacteriaceae bacterium 9 2 54FAA, version 2.01: 3 reactions and 2 genes.

reaction | equation | compartment | EC | gene rule | PMID
6, 7-Dihydropteridine Reductase | 6,7-dihydrobiopterin + H+ + NADH → NAD+ + 5,6,7,8-tetrahydrobiopterin | cytosol | 1.5.1.34 | 469613.3.peg.15 | -
GTP Cyclohydrolase I | GTP + H2O → 7,8-dihydroneopterin 3-triphosphate(4-) + Formate + H+ | cytosol | 3.5.4.16 | 469613.3.531_1.peg | -
NADPH:6, 7-Dihydropteridine Oxidoreductase Ec:1.5.1.34 | 6,7-dihydrobiopterin + H+ + NADPH → NADP+ + 5,6,7,8-tetrahydrobiopterin | cytosol | - | 469613.3.peg.15 | -

Genes: 469613.3.peg.15, 469613.3.531_1.peg

Subsystem: Tetrahydrobiopterin metabolism